Organism: Desulfotruncus arcticus DSM 17038. Proteins placed by automatic annotation (unreviewed entries).

Sub-pathway: S-adenosyl-L-methionine from L-methionine
Step 1 of 1: methionine adenosyltransferase (EC 2.5.1.6). Genes: metK (SAMN05660649_02127, A0A1I2TC94)
  L-methionine + ATP + H2O = S-adenosyl-L-methionine + phosphate + diphosphate [RHEA:21080]

Pathway: S-adenosyl-L-methionine biosynthesis (amino-acid biosynthesis) in Desulfotruncus arcticus DSM 17038.
